# Coenzyme metabolism > chlorophyll metabolism > chlorophyll biosynthesis > Mg-protoporphyrin IX O-methyltransferase (CHLM)

Organism: Eucalyptus grandis
Source: MapMan bin assignment (PLAZA 5.0)

Genes assigned to this bin (1):
- LOC104453612 (magnesium protoporphyrin IX methyltransferase, chloroplastic)

Identifier: 7.13.1.2
Parent bin: Coenzyme metabolism > chlorophyll metabolism > chlorophyll biosynthesis
